A KEGG organism pathway
Organism: Andreesenella acetica (Prokaryotes > Bacteria > Clostridia > Andreesenella)
Projected from a reference pathway through KEGG orthologs, so not all of it need apply to this organism.

Reaction sequence 1 (genes listed for only part of it):
(1) D-Glyceraldehyde 3-phosphate + Pyruvate <=> 1-Deoxy-D-xylulose 5-phosphate. Pyruvate + D-Glyceraldehyde 3-phosphate <=> 1-Deoxy-D-xylulose 5-phosphate + CO2 (R05636, EC 2.2.1.7). Catalysed by 1-deoxy-D-xylulose-5-phosphate synthase: dxs (CACET_c18580).
(2) 1-Deoxy-D-xylulose 5-phosphate => 2-C-Methyl-D-erythritol 4-phosphate. 2-C-Methyl-D-erythritol 4-phosphate + NADP+ <=> 1-Deoxy-D-xylulose 5-phosphate + NADPH + H+ (R05688, EC 1.1.1.267). Catalysed by 1-deoxy-D-xylulose-5-phosphate reductoisomerase: dxr (CACET_c19940).
(3) 2-C-Methyl-D-erythritol 4-phosphate => 4-(Cytidine 5'-diphospho)-2-C-methyl-D-erythritol. 2-C-Methyl-D-erythritol 4-phosphate + CTP <=> 4-(Cytidine 5'-diphospho)-2-C-methyl-D-erythritol + Diphosphate (R05633, EC 2.7.7.60). Catalysed by 2-C-methyl-D-erythritol 4-phosphate cytidylyltransferase: ispD (CACET_c36510).
(4) 4-(Cytidine 5'-diphospho)-2-C-methyl-D-erythritol => 2-Phospho-4-(cytidine 5'-diphospho)-2-C-methyl-D-erythritol. 4-(Cytidine 5'-diphospho)-2-C-methyl-D-erythritol + ATP <=> 2-Phospho-4-(cytidine 5'-diphospho)-2-C-methyl-D-erythritol + ADP (R05634, EC 2.7.1.148). Catalysed by 4-diphosphocytidyl-2-C-methyl-D-erythritol kinase: ispE (CACET_c37090).
(5) 2-Phospho-4-(cytidine 5'-diphospho)-2-C-methyl-D-erythritol => 2-C-Methyl-D-erythritol 2,4-cyclodiphosphate. 2-Phospho-4-(cytidine 5'-diphospho)-2-C-methyl-D-erythritol <=> 2-C-Methyl-D-erythritol 2,4-cyclodiphosphate + CMP (R05637, EC 4.6.1.12). Catalysed by 2-C-methyl-D-erythritol 2,4-cyclodiphosphate synthase: ispF (CACET_c36500).
(6) 2-C-Methyl-D-erythritol 2,4-cyclodiphosphate => 1-Hydroxy-2-methyl-2-butenyl 4-diphosphate. 2-C-Methyl-D-erythritol 2,4-cyclodiphosphate + 2 Reduced ferredoxin <=> 1-Hydroxy-2-methyl-2-butenyl 4-diphosphate + H2O + 2 Oxidized ferredoxin (R08689, EC 1.17.7.1). Catalysed by (E)-4-hydroxy-3-methylbut-2-enyl-diphosphate synthase: ispG (CACET_c19920). Alternatively: 1-Hydroxy-2-methyl-2-butenyl 4-diphosphate + H2O + Oxidized flavodoxin <=> 2-C-Methyl-D-erythritol 2,4-cyclodiphosphate + Reduced flavodoxin (R10859, EC 1.17.7.3). Catalysed by (E)-4-hydroxy-3-methylbut-2-enyl-diphosphate synthase: ispG.
(7) 1-Hydroxy-2-methyl-2-butenyl 4-diphosphate => Isopentenyl diphosphate. 1-Hydroxy-2-methyl-2-butenyl 4-diphosphate + 2 Reduced ferredoxin + 2 H+ <=> Isopentenyl diphosphate + 2 Oxidized ferredoxin + H2O (R05884, EC 1.17.7.4). Catalysed by 4-hydroxy-3-methylbut-2-en-1-yl diphosphate reductase: ispH (CACET_c19500).
(8) Isopentenyl diphosphate <=> Dimethylallyl diphosphate. Reaction R01123. No gene is listed for this step.

Reaction sequence 2:
(1) Dimethylallyl diphosphate + Isopentenyl diphosphate => Geranyl diphosphate. Dimethylallyl diphosphate + Isopentenyl diphosphate <=> Diphosphate + Geranyl diphosphate (R01658, EC 2.5.1.1). Catalysed by geranylgeranyl diphosphate synthase, type II: ispA (CACET_c18550).
(2) Geranyl diphosphate + Isopentenyl diphosphate => trans,trans-Farnesyl diphosphate. Geranyl diphosphate + Isopentenyl diphosphate <=> Diphosphate + trans,trans-Farnesyl diphosphate (R02003, EC 2.5.1.10). Catalysed by geranylgeranyl diphosphate synthase, type II: ispA.
(3) trans,trans-Farnesyl diphosphate + Isopentenyl diphosphate => Geranylgeranyl diphosphate. trans,trans-Farnesyl diphosphate + Isopentenyl diphosphate <=> Diphosphate + Geranylgeranyl diphosphate (R02061, EC 2.5.1.29). Catalysed by geranylgeranyl diphosphate synthase, type II: ispA.

Further reactions:
* Acetyl-CoA <=> Acetoacetyl-CoA. 2 Acetyl-CoA <=> CoA + Acetoacetyl-CoA (R00238, EC 2.3.1.9). Catalysed by acetyl-CoA C-acetyltransferase: thlA (CACET_c04300).
* 1-Hydroxy-2-methyl-2-butenyl 4-diphosphate => Dimethylallyl diphosphate. Dimethylallyl diphosphate + 2 Oxidized ferredoxin + H2O <=> 1-Hydroxy-2-methyl-2-butenyl 4-diphosphate + 2 Reduced ferredoxin + 2 H+ (R08210, EC 1.17.7.4). Catalysed by 4-hydroxy-3-methylbut-2-en-1-yl diphosphate reductase: ispH.
* trans,trans-Farnesyl diphosphate => di-trans,poly-cis-Undecaprenyl diphosphate. trans,trans-Farnesyl diphosphate + 8 Isopentenyl diphosphate <=> di-trans,poly-cis-Undecaprenyl diphosphate + 8 Diphosphate (R06447, EC 2.5.1.31). Catalysed by undecaprenyl diphosphate synthase: uppS1 (CACET_c19420), uppS2 (CACET_c19960).

Name of this pathway: Terpenoid backbone biosynthesis - Andreesenella acetica
KEGG pathway cace00900
Class: Metabolism > Metabolism of terpenoids and polyketides
